Protoporphyrin-IX biosynthesis in Nitrososphaera viennensis EN76

Class: Porphyrin-containing compound metabolism. Proteins placed by automatic annotation (unreviewed entries).

Sub-pathway: 5-aminolevulinate from L-glutamyl-tRNA(Glu)
Step 1 of 2: glutamyl-tRNA reductase (EC 1.2.1.70). Genes: hemA (NVIE_000730, A0A060HKZ1)
  (S)-4-amino-5-oxopentanoate + tRNA(Glu) + NADP(+) = L-glutamyl-tRNA(Glu) + NADPH + H(+) [RHEA:12344]
Step 2 of 2: glutamate-1-semialdehyde 2,1-aminomutase (EC 5.4.3.8). Genes: hemL2 (NVIE_027760, A0A060HNL0)
  (S)-4-amino-5-oxopentanoate = 5-aminolevulinate [RHEA:14265]

Sub-pathway: coproporphyrinogen-III from 5-aminolevulinate
Step 1 of 4: porphobilinogen synthase (EC 4.2.1.24). Genes: hemB2 (NVIE_016230, A0A060HKY4), hemB21 (NVIE_000740, A0A060HM47)
  2 5-aminolevulinate = porphobilinogen + 2 H2O + H(+) [RHEA:24064]
